One subsystem of EMBL GEMs Nonomuraea maritima CGMCC 4 5681, a genome-scale metabolic model of Nonomuraea maritima CGMCC 4 5681: 3 reactions and 6 genes.
The model file names no subsystems; reactions are grouped by the subsystem or pathway that their identifiers have in BiGG, VMH, KEGG or MetaCyc, so a group may be only a fragment of its pathway.

1. Glycolate oxidase, EC 1.1.3.15
   Glycolate + O2 => Glyoxylate + Hydrogen peroxide  (cytosol)
   Genes: WP_090762075.1 or (WP_090759114.1 and WP_090759117.1 and WP_090759119.1)

2. Glyoxylate oxidase
   Glyoxylate + H2O + Nicotinamide adenine dinucleotide => 2 H+ + Nicotinamide adenine dinucleotide - reduced + Oxalate  (cytosol)
   Genes: WP_090770306.1

3. Glycine oxidase, EC 1.4.3.19, 1.4.3.3
   Glycine + H2O + O2 => Glyoxylate + Hydrogen peroxide + Ammonium  (cytosol)
   Genes: WP_090764988.1

Subsystem: Glyoxylate and dicarboxylate metabolism